L-valine degradation in Bordetella genomosp. 8

Class: Amino-acid degradation. Proteins placed by automatic annotation (unreviewed entries).

Member: 3-hydroxyisobutyrate dehydrogenase (EC 1.1.1.31). Genes: CAL12_12255 (A0A1W6YLS7)
  3-hydroxy-2-methylpropanoate + NAD(+) = 2-methyl-3-oxopropanoate + NADH + H(+) [RHEA:17681]
